A KEGG organism pathway
Organism: Gavia stellata (red-throated loon) (Eukaryotes > Animals > Birds > other Neoaves)
Projected from a reference pathway through KEGG orthologs, so not all of it need apply to this organism.
Only part of this genome's gene assignments is listed here.

Genes:
* MCM5 (104258149): LOW QUALITY PROTEIN: DNA replication licensing factor MCM5 [K02209; EC 5.6.2.3]
* MCM4 (104250956): DNA replication licensing factor MCM4 [K02212; EC 5.6.2.3]
* POLA2 (104256240): DNA polymerase alpha subunit B [K02321]
* POLE (104263828): DNA polymerase epsilon subunit 1 [K02324; EC 2.7.7.7]
* POLE2 (104254889): DNA polymerase epsilon subunit 2 [K02325; EC 2.7.7.7]
* POLE3 (104254179): DNA polymerase epsilon subunit 3 [K02326; EC 2.7.7.7]
* MCM2 (104253595): DNA replication licensing factor MCM2 [K02540; EC 5.6.2.3]
* MCM3 (104264096): LOW QUALITY PROTEIN: DNA replication licensing factor MCM3-like [K02541; EC 5.6.2.3]
* MCM6 (104255217): DNA replication licensing factor MCM6 [K02542; EC 5.6.2.3]
* SSBP1 (104252058): single-strand DNA-binding protein [K03111]
* RNASEH1 (104251708): ribonuclease HI [K03469; EC 3.1.26.4]
* POLD3 (104253730): DNA polymerase delta subunit 3 [K03504]
* FEN1 (104255083): flap endonuclease 1 [K04799; EC 3.1.-.-]
* PCNA (104252113): proliferating cell nuclear antigen [K04802]
* RPA1 (104262341): replication protein A 70 kDa DNA-binding subunit isoform X1 [K07466]
* RPA2 (104250762): replication factor A2 [K10739]
* RPA3 (104251354): replication factor A3 [K10740]
* DNA2 (104259530): DNA replication ATP-dependent helicase/nuclease Dna2 [K10742; EC 5.6.2.3, 3.1.-.-]
* RNASEH2B (104251631): ribonuclease H2 subunit B [K10744]
* RFC1 (104255645): replication factor C subunit 1 [K10754]
* RFC4 (104250792): replication factor C subunit 4 [K10755]
* RFC2 (104261312): replication factor C subunit 2 [K10755]
* RFC3 (104251205): replication factor C subunit 3 [K10756]

The pathway described above: DNA replication - Gavia stellata (red-throated loon)
KEGG pathway gste03030
Class: Genetic Information Processing > Replication and repair

A complex network of interacting proteins and enzymes is required for DNA replication. Generally, DNA replication follows a multistep enzymatic pathway. At the DNA replication fork, a DNA helicase (DnaB or MCM complex) precedes the DNA synthetic machinery and unwinds the duplex parental DNA in cooperation with the SSB or RPA. On the leading strand, replication occurs continuously in a 5 to 3 direction, whereas on the lagging strand, DNA replication occurs discontinuously by synthesis and joining of short Okazaki fragments. In prokaryotes, the leading strand replication apparatus consists of a DNA polymerase (pol III core), a sliding clamp (beta), and a clamp loader (gamma delta complex). The DNA primase (DnaG) is needed to form RNA primers. Normally, during replication of the lagging-strand DNA template, an RNA primer is removed either by an RNase H or by the 5 to 3 exonuclease activity of DNA pol I, and the DNA ligase joins the Okazaki fragments. In eukaryotes, three DNA polymerases (alpha, delta, and epsilon) have been identified. DNA primase forms a permanent complex with DNA polymerase alpha. PCNA and RFC function as a clamp and a clamp loader. FEN 1 and RNase H1 remove the RNA from the Okazaki fragments and DNA ligase I joins the DNA.
